Organism: Zea mays NC350
Source: MaizeGDB_E2P2_NC350 E2P2 pathway table (computationally predicted pathway/genome database)

Steps:
1. S-adenosyl-L-methionine + O-phosphoethanolamine => H+ + S-adenosyl-L-homocysteine + N-methylethanolamine phosphate (EC 2.1.1.103)
   enzyme: phosphoethanolamine N-methyltransferase, encoded by Zm00036ab042690, Zm00036ab042730, Zm00036ab047500, Zm00036ab152010, Zm00036ab159880, Zm00036ab227240, Zm00036ab229090, Zm00036ab303750, Zm00036ab351770, Zm00036ab356500, Zm00036ab371930, Zm00036ab378690
2. H+ + N-methylethanolamine phosphate + CTP => CDP-N-methylethanolamine + diphosphate (EC 2.7.7.57)
   no enzyme is linked to this step in the database
3. CDP-N-methylethanolamine + a 1,2-diacyl-sn-glycerol => a phosphatidyl-N-methylethanolamine + CMP + H+ (EC 2.7.8)
   no enzyme is linked to this step in the database
4. S-adenosyl-L-methionine + a phosphatidyl-N-methylethanolamine => a phosphatidyl-N-dimethylethanolamine + H+ + S-adenosyl-L-homocysteine (EC 2.1.1.71)
   enzyme: phosphatidyl-N-methylethanolamine N-methyltransferase, encoded by Zm00036ab189900
5. S-adenosyl-L-methionine + a phosphatidyl-N-dimethylethanolamine => a phosphatidylcholine + S-adenosyl-L-homocysteine + H+ (EC 2.1.1.71)
   enzyme: phosphatidyl-N-methylethanolamine N-methyltransferase, encoded by Zm00036ab189900

Genes (13): Zm00036ab042690, Zm00036ab042730, Zm00036ab047500, Zm00036ab152010, Zm00036ab159880, Zm00036ab227240, Zm00036ab229090, Zm00036ab303750, Zm00036ab351770, Zm00036ab356500, Zm00036ab371930, Zm00036ab378690, Zm00036ab189900

The pathway described above is: phosphatidylcholine biosynthesis III

Identifier: PWY4FS-3
Pathway class: Phosphatidylcholine Biosynthesis
Evidence in the reference record: experimental
References: PMID 16666464, 16666397, 7998981

Summary (from the reference record of this pathway):
Phosphatidylcholine is one of the major constituents of membrane phospholipids (see superpathway of phospholipid biosynthesis II (plants)). The phosphatidylcholine biosynthetic pathways vary among different organisms. There are at least four alternative routes have been reported in plants. Two additional routes were reported in animals[PMID 438165] and bacteria[PMID 10858449]. 1) The Kennedy pathway (phosphatidylcholine biosynthesis I) depends on choline kinase and on the availability of choline. 2) The second pathway (phosphatidylcholine biosynthesis II) depends on three consecutive N-methylation steps that are carried out on phospho-bases, phosphoethanolamine, phospho-N-methylethanolamine, and phospho-N-dimethylethanolamine. 3) The third pathway (depicted here) depends on an initial N-methylation with phospho-base phosphoethanolamine, and followed by two downstream N-methylations on phosphatidyl-bases, phosphatidyl-N-methylethanolamine and phosphatidyl-N-dimethylethanolamine. In plants, phosphatidyl-N-methylethanolamine is believed to be derived from CDP-methylethanolamine, whereas in animals, it is a direct methylation product from phosphatidylethanolamine[PMID 438165]. 4) The forth pathway (phosphatidylcholine biosynthesis IV) depends on two N-methylations with phospho-base phosphoethanolamine and phospho-N-methylethanolamine, followed by a downstream N-methylation on phosphatidyl-base phosphatidyl-N-dimethylethanolamine. Radio tracer experiments with crude cell extracts suggested such a pathway in soybean and carrot [PMID 16666464].
